Protein modification > phosphorylation > CMGC protein kinase superfamily
Glycine max, MapMan bin assignment (PLAZA 5.0)

Identifier: 18.4.3
Parent bin: Protein modification > phosphorylation
Child terms with annotated genes: Protein modification > phosphorylation > CMGC protein kinase superfamily > CDK protein kinase families (63); Protein modification > phosphorylation > CMGC protein kinase superfamily > protein kinase (CLK/LAMMER) (7); Protein modification > phosphorylation > CMGC protein kinase superfamily > protein kinase (DYRK) (12); Protein modification > phosphorylation > CMGC protein kinase superfamily > protein kinase (GSK) (24); Protein modification > phosphorylation > CMGC protein kinase superfamily > protein kinase (SRPK) (9); Protein modification > phosphorylation > CMGC protein kinase superfamily > protein kinase (MAPK) (32); Protein modification > phosphorylation > CMGC protein kinase superfamily > protein kinase (RCK) (6); Protein modification > phosphorylation > CMGC protein kinase superfamily > protein kinase (STN) (5); Protein modification > phosphorylation > CMGC protein kinase superfamily > CK-II protein kinase heterodimer (12)

Protein modification > phosphorylation > CMGC protein kinase superfamily > CDK protein kinase families (63):
LOC100814934, LOC100782865, LOC100779413, LOC100781209, LOC100776854, LOC100795755, LOC100776578, LOC100817289, LOC100814263, LOC100786837, LOC100787268, LOC100127418, LOC100793565, Glyma.07G100200, LOC100796719, LOC100793729, LOC100790750, LOC548056, LOC100802698, LOC100805119, LOC100791757, LOC100813433, LOC100795189, LOC100814438, LOC100792173,
LOC100788840, LOC100793033, LOC100803328, Glyma.08G050900, LOC100780860, LOC100807590, LOC100792524, LOC100791743, LOC100799839, LOC100795734, LOC100816047, LOC100786357, LOC100781183, LOC100798022, LOC100805055, LOC547738, LOC100790917, LOC100782603, LOC100776564, LOC100775462, LOC100794990, LOC100781059, LOC100795971, LOC100807756, LOC100819318,
LOC100812800, LOC100796152, LOC100802680, LOC100814207, LOC100817858, LOC100784406, LOC100801952, LOC100803293, LOC100807993, LOC100808571, LOC100780359, LOC100814156, LOC100789359

Protein modification > phosphorylation > CMGC protein kinase superfamily > protein kinase (CLK/LAMMER) (7):
- LOC100782453 (serine/threonine-protein kinase AFC3)
- LOC100791858 (serine/threonine-protein kinase AFC2)
- LOC100797975 (serine/threonine-protein kinase AFC3)
- LOC100804022 (serine/threonine-protein kinase AFC2-like)
- LOC100804452 (serine/threonine-protein kinase AFC2-like)
- LOC100808061 (serine/threonine-protein kinase AFC1)
- LOC100808961 (serine/threonine-protein kinase AFC2)

Protein modification > phosphorylation > CMGC protein kinase superfamily > protein kinase (DYRK) (12):
- LOC100776908 (serine/threonine-protein kinase prpf4B)
- LOC100783988 (dual specificity tyrosine-phosphorylation-regulated kinase 4)
- LOC100784523 (serine/threonine-protein kinase prpf4B)
- LOC100786225 (uncharacterized LOC100786225)
- LOC100786931 (dual specificity protein kinase YAK1 homolog)
- LOC100792777 (dual specificity protein kinase YAK1 homolog)
- LOC100795722 (dual specificity tyrosine-phosphorylation-regulated kinase mbk-1)
- LOC100797095 (uncharacterized LOC100797095)
- LOC100798608 (uncharacterized LOC100798608)
- LOC100802148 (uncharacterized LOC100802148)
- LOC100804891 (probable serine/threonine-protein kinase dyrk2)
- LOC100814081 (serine/threonine-protein kinase prpf4B)

Protein modification > phosphorylation > CMGC protein kinase superfamily > protein kinase (GSK) (24):
BIN2, GSK-3, LOC100306031, LOC100779448, LOC100779909, LOC100784150, LOC100786458, LOC100787087, LOC100788046, LOC100788319, LOC100788612, LOC100795659, LOC100798867, LOC100799387, LOC100799582, LOC100802451, LOC100806839, LOC100810237, LOC100810924, LOC100811346, LOC100812801, LOC100817372, LOC100817819, LOC100820098

Protein modification > phosphorylation > CMGC protein kinase superfamily > protein kinase (SRPK) (9):
- LOC100784192 (serine/threonine-protein kinase SRPK2-like protein)
- LOC100790060 (SRSF protein kinase 3)
- LOC100791829 (SRSF protein kinase 2)
- LOC100793851 (SRSF protein kinase 1)
- LOC100803070 (serine/threonine-protein kinase spk-1)
- LOC100809984 (SRSF protein kinase 3)
- LOC100810777 (serine/threonine-protein kinase SRPK)
- LOC100811724 (probable serine/threonine-protein kinase sky1)
- LOC100814976 (probable serine/threonine-protein kinase sky1)

Protein modification > phosphorylation > CMGC protein kinase superfamily > protein kinase (MAPK) (32):
- LOC100795768 (mitogen-activated protein kinase 9)
- LOC100811788 (mitogen-activated protein kinase 20)
- LOC100815697 (mitogen-activated protein kinase)
- LOC100811862 (mitogen-activated protein kinase homolog NTF3)
- LOC100783422 (mitogen-activated protein kinase 7)
- LOC100803024 (mitogen-activated protein kinase 4-like)
- LOC100798863 (mitogen-activated protein kinase homolog NTF3-like)
- MAPK16-4 (mitogen-activated protein kinase 16)
- LOC100801808 (mitogen-activated protein kinase homolog MMK2)
- LOC100802929 (mitogen-activated protein kinase homolog NTF6-like)
- Glyma.11G021800
- MPK4B (mitogen-activated protein kinase MPk4b)
- LOC100776784 (mitogen-activated protein kinase 9)
- MAPK1 (mitogen-activated protein kinase 1)
- LOC100781957 (mitogen-activated protein kinase 15)
- LOC100781650 (mitogen-activated protein kinase 15)
- LOC100305373 (MAPK)
- LOC100781115 (mitogen-activated protein kinase 10)
- MAPK2 (mitogen-activated protein kinase 2)
- LOC100786314 (mitogen-activated protein kinase 13)
- MPK4A (mitogen-activated protein kinase MPK4a)
- LOC100815293 (mitogen-activated protein kinase 20)
- Glyma.13G263600
- LOC100807109 (mitogen-activated protein kinase homolog MMK2)
- LOC100805830 (mitogen-activated protein kinase homolog MMK1)
- LOC100800878 (mitogen-activated protein kinase 19)
- LOC100788131 (mitogen-activated protein kinase 7-like)
- LOC100801339 (mitogen-activated protein kinase 3)
- LOC100787677 (mitogen-activated protein kinase 9)
- LOC100785306 (mitogen-activated protein kinase homolog MMK2)
- LOC100780831 (mitogen-activated protein kinase 9)
- LOC100814013 (mitogen-activated protein kinase 15)

Protein modification > phosphorylation > CMGC protein kinase superfamily > protein kinase (RCK) (6):
- LOC100784474 (cyclin-dependent kinase F-4)
- LOC100819558 (cyclin-dependent kinase F-4)
- LOC100810150 (cyclin-dependent kinase F-4)
- LOC100804781 (serine/threonine-protein kinase MHK)
- LOC100792842 (serine/threonine-protein kinase MHK)
- LOC100810838 (cyclin-dependent kinase F-4)

Protein modification > phosphorylation > CMGC protein kinase superfamily > protein kinase (STN) (5):
- LOC100778588 (serine/threonine-protein kinase STN7, chloroplastic)
- LOC100786843 (serine/threonine-protein kinase STN8, chloroplastic)
- LOC100788727 (serine/threonine-protein kinase STN8, chloroplastic)
- LOC100795624 (serine/threonine-protein kinase STN8, chloroplastic)
- LOC100810714 (serine/threonine-protein kinase STN7, chloroplastic)

Protein modification > phosphorylation > CMGC protein kinase superfamily > CK-II protein kinase heterodimer (12):
- LOC100784315 (putative casein kinase II subunit beta)
- LOC100780095 (putative casein kinase II subunit beta)
- LOC100820471 (casein kinase II subunit alpha-1-like)
- LOC100793573 (putative casein kinase II subunit beta-4)
- LOC100799304 (putative casein kinase II subunit beta)
- LOC100819679 (casein kinase II subunit alpha-2)
- LOC100817795 (casein kinase II subunit alpha-4, chloroplastic)
- LOC100813528 (casein kinase II subunit alpha-2)
- LOC100776388 (casein kinase II subunit alpha)
- LOC100784848 (putative casein kinase II subunit beta)
- LOC100810748 (casein kinase II subunit alpha-2)
- LOC100789357 (putative casein kinase II subunit beta)
